# Nitrogen metabolism - Trametes versicolor
KEGG pathway tvs00910
Organism: Trametes versicolor (Eukaryotes > Fungi > Basidiomycetes > Agaricomycetes)
Projected from a reference pathway through KEGG orthologs, so not all of it need apply to this organism.
Class: Metabolism > Energy metabolism

The biological process of the nitrogen cycle is a complex interplay among different microorganisms catalyzing different reactions, where nitrogen is found in various oxidation states ranging from +5 in nitrate to -3 in ammonia. The core nitrogen cycle involves four reduction pathways and two oxidation pathways. Nitrogen fixation is the process of reducing atmospheric molecular nitrogen to ammonia, a biologically useful reduced form incorporated into amino acids and other vital compounds. The ability of fixing atmospheric nitrogen by the nitrogenase enzyme complex is present in restricted prokaryotes (diazotrophs). The other reduction pathways are assimilatory nitrate reduction and dissimilatory nitrate reduction both for conversion to ammonia, and denitrification. Denitrification is a respiration in which nitrate or nitrite is reduced as a terminal electron acceptor under low oxygen or anoxic conditions, producing gaseous nitrogen compounds (N2, NO and N2O) to the atmosphere. The two oxidation pathways are nitrification and anaerobic ammonium oxidation (anammox). Nitrification is the oxidation of ammonia (NH3) with oxygen into nitrite followed by the oxidation of nitrite into nitrate. The first step is performed by ammonia-oxidizing microorganisms (e.g., Nitrosomonas and Nitrosococcus) and the second step by nitrite-oxidizing microorganisms (e.g., Nitrobacter). Anammox is a biochemical process of oxidizing ammonium (NH4+) into dinitrogen gas (N2) using nitrite as an electron acceptor. It occurs in the anammoxosome, a membrane bound compartment inside the cytoplasm, of anammox bacteria (e.g., Planctomycetes).

Assimilatory nitrate reduction, nitrate => ammonia (module M00531, complete in this genome):
1) Nitrate => Nitrite. Nitrite + NAD+ + H2O <=> Nitrate + NADH + H+ (R00794, EC 1.7.1.1, 1.7.1.2). Catalysed by nitrate reductase (NAD(P)H): TRAVEDRAFT_47429, TRAVEDRAFT_47550. Alternatively: Nitrite + NADP+ + H2O <=> Nitrate + NADPH + H+ (R00796, EC 1.7.1.2, 1.7.1.3). Catalysed by nitrate reductase (NAD(P)H): TRAVEDRAFT_47429, TRAVEDRAFT_47550.
2) Nitrite => Ammonia. Ammonia + 3 NAD+ + 2 H2O <=> Nitrite + 3 NADH + 3 H+ (R00787, EC 1.7.1.4). Catalysed by nitrite reductase (NAD(P)H): TRAVEDRAFT_112003. Alternatively: Ammonia + 3 NADP+ + 2 H2O <=> Nitrite + 3 NADPH + 3 H+ (R00789, EC 1.7.1.4). Catalysed by nitrite reductase (NAD(P)H): TRAVEDRAFT_112003.

Further reactions:
- Ammonia => L-Glutamine. ATP + L-Glutamate + Ammonia <=> ADP + Orthophosphate + L-Glutamine (R00253, EC 6.3.1.2). Catalysed by glutamine synthetase: TRAVEDRAFT_116287, TRAVEDRAFT_164678.
- L-Glutamate <=> Ammonia. L-Glutamate + NAD+ + H2O <=> 2-Oxoglutarate + Ammonia + NADH + H+ (R00243, EC 1.4.1.2). Catalysed by glutamate dehydrogenase: TRAVEDRAFT_156153.
- L-Glutamine => L-Glutamate. 2 L-Glutamate + NAD+ <=> L-Glutamine + 2-Oxoglutarate + NADH + H+ (R00093, EC 1.4.1.14). Catalysed by glutamate synthase (NADH): TRAVEDRAFT_27775.
- CO2 => HCO3-. HCO3- + H+ <=> CO2 + H2O (R10092, EC 4.2.1.1). Catalysed by carbonic anhydrase: TRAVEDRAFT_127573, TRAVEDRAFT_170156, TRAVEDRAFT_170164, TRAVEDRAFT_21520, TRAVEDRAFT_62312.
- HCO3- + Cyanate => Carbamate. Cyanate + H+ + HCO3- <=> CO2 + Carbamate (R03546, EC 4.2.1.104). Catalysed by cyanate lyase: TRAVEDRAFT_38130.
- 2-Nitropropane => Nitrite. Ethylnitronate + Oxygen + Reduced FMN <=> Acetaldehyde + Nitrite + FMN + H2O (R00025, EC 1.13.12.16). Catalysed by nitronate monooxygenase: TRAVEDRAFT_29201, TRAVEDRAFT_37560.
- Formamide => Ammonia + Formate. Formamide + H2O <=> Formate + Ammonia (R00524, EC 3.5.1.49). Catalysed by formamidase: TRAVEDRAFT_48950.

Compounds on the reference map, across all species:
Oxygen; CO2; Ammonia; L-Glutamate; Formate; L-Glutamine; Nitrite; Carbamoyl phosphate; Hydroxylamine; Nitrate; HCO3-; Formamide; Nitric oxide; Nitrogen; Nitrile; Nitrous oxide; Cyanate; Carbamate; Hydrazine; Nitroalkane

Modules complete in this genome:
- Assimilatory nitrate reduction, nitrate => ammonia (M00531)

Related pathways:
- Arginine biosynthesis; Alanine, aspartate and glutamate metabolism; Cyanoamino acid metabolism; Glyoxylate and dicarboxylate metabolism; Methane metabolism
